Organism: Marchantia polymorpha
Source: MapMan bin assignment (MapMan store resource 538)

Genes assigned to this bin (1):
- mapoly0008s0253

MapMan bin: Multi-process regulation > ROP-GTPase regulatory system > RopGAP GTPase-activating activities > ROP-activating protein (RenGAP)
Identifier: 27.5.2.2
Parent bin: Multi-process regulation > ROP-GTPase regulatory system > RopGAP GTPase-activating activities
